# Vesicle trafficking > ER export trafficking > Coat protein II (COPII) coatomer machinery > coat protein complex > Sec23/24 cargo adaptor subcomplex > component Sec24

Organism: Triticum turgidum
Source: MapMan bin assignment (PLAZA 5.0)

Genes assigned to this bin (6):
TRITD4Bv1G040530 TRITD5Bv1G059130 TRITD2Bv1G003390 TRITD4Av1G157260 TRITD2Av1G002920 TRITD5Av1G066470

Identifier: 22.1.1.1.3.2
Parent bin: Vesicle trafficking > ER export trafficking > Coat protein II (COPII) coatomer machinery > coat protein complex > Sec23/24 cargo adaptor subcomplex
